beta-Lactam resistance - Aurantimonas sp. HBX-1
KEGG pathway aub01501
Organism: Aurantimonas sp. HBX-1 (Prokaryotes > Bacteria > Alphaproteobacteria > Aurantimonas)
Derived from the reference map by orthology, which does not show that the pathway is active here.
Only part of this genome's gene assignments is listed here.
Class: Human Diseases > Drug resistance: antimicrobial

The beta-lactam antibiotics are the most widely used group of antibiotics, which exert their effect by interfering with the structural crosslinking of peptidoglycans in bacterial cell walls. Over the past decades, a rapid increase in the number of beta-lactam-resistant clinical isolates is observed. Bacterial resistance to beta-lactam antibiotics can be achieved by any of the following strategies: producing inactivating enzymes called beta-lactamases, altering the beta-lactam targets of penicillin-binding proteins (PBPs), reducing transport of beta-lactams into the periplasmic space via changes in porins, and using the mechanisms for exclusion of beta-lactams by way of efflux pumps. Resistance may result from intrinsic properties of organisms, through gene mutations, and through plasmid- and transposon-specified genes.

Interactions and regulation (reference wiring, genes placed by orthology)
- UDPMurNAc(oyl-L-Ala-D-gamma-Glu-L-Lys-D-Ala-D-Ala) inhibits LXB15_14735 [ampR].
- nagZ indirectly inhibits LXB15_14735 [ampR].
- bla inhibits beta-Lactam antibiotics.
- beta-Lactam antibiotics inhibits LXB15_12900 [mrcA] and the complex of LXB15_03190 [acrB]/LXB15_13410 [acrB]/LXB15_15020 [acrB] + LXB15_03185 [acrA]/LXB15_13405 [acrA] + LXB15_08060 [tolC].
- beta-Lactam antibiotics indirectly activates LXB15_18920 [oppA] group (LXB15_18920 [oppA], LXB15_18915 [oppB], LXB15_18910 [oppC], LXB15_18905 [oppD], LXB15_18900 [oppF]).
- LXB15_18920 [oppA] group indirectly activates nagZ.

Genes
- nagZ (LXB15_08115): beta-N-acetylhexosaminidase [K01207; EC 3.2.1.52]
- LXB15_03185: efflux RND transporter periplasmic adaptor subunit [K03585]
- LXB15_13405: efflux RND transporter periplasmic adaptor subunit [K03585]
- LXB15_12900: PBP1A family penicillin-binding protein [K05366; EC 2.4.99.28, 3.4.16.4]
- LXB15_18900: ATP-binding cassette domain-containing protein [K10823]
- LXB15_08060: TolC family outer membrane protein [K12340]
- LXB15_18920: peptide ABC transporter substrate-binding protein [K15580]
- LXB15_18915: ABC transporter permease subunit [K15581]
- LXB15_18910: ABC transporter permease subunit [K15582]
- LXB15_18905: ABC transporter ATP-binding protein [K15583]
- bla (LXB15_04945): beta-lactamase class A [K17836; EC 3.5.2.6]
- bla (LXB15_14740): beta-lactamase class A [K17836; EC 3.5.2.6]
- LXB15_14735: LysR family transcriptional regulator [K17850]
- LXB15_03190: efflux RND transporter permease subunit [K18138]
- LXB15_13410: multidrug efflux RND transporter permease subunit [K18138]
- LXB15_15020: efflux RND transporter permease subunit [K18138]
